Pag.A01G001677.3.v3.1
Organism: Populus alba x Populus glandulosa

Ligands in cell-cell communication lists:
1. Pag.B12G001249.1.v3.1: listed by PlantPhoneDB; from orthologs